A KEGG organism pathway
Organism: Alloactinosynnema sp. L-07 (Prokaryotes > Bacteria > Actinomycetota > Alloactinosynnema)
Genes are placed on KEGG's reference pathway by orthology. The organism may not use every step.

Reaction sequence 1 (genes listed for only part of it):
(1) CO2 + D-Ribulose 1,5-bisphosphate => 3-Phospho-D-glycerate. Reaction R00024. No gene is listed for this step.
(2) 3-Phospho-D-glycerate => 3-Phospho-D-glyceroyl phosphate. ATP + 3-Phospho-D-glycerate <=> ADP + 3-Phospho-D-glyceroyl phosphate (R01512, EC 2.7.2.3). Catalysed by phosphoglycerate kinase: CRK56320.
(3) 3-Phospho-D-glyceroyl phosphate => D-Glyceraldehyde 3-phosphate. D-Glyceraldehyde 3-phosphate + Orthophosphate + NAD+ <=> 3-Phospho-D-glyceroyl phosphate + NADH + H+ (R01061, EC 1.2.1.12). Catalysed by glyceraldehyde 3-phosphate dehydrogenase (phosphorylating): CRK56319.
(4) D-Glyceraldehyde 3-phosphate <=> Glycerone phosphate (R01015, EC 5.3.1.1). Catalysed by triosephosphate isomerase (TIM): CRK56321.
(5) D-Glyceraldehyde 3-phosphate + Glycerone phosphate => D-Fructose 1,6-bisphosphate. D-Fructose 1,6-bisphosphate <=> Glycerone phosphate + D-Glyceraldehyde 3-phosphate (R01068, EC 4.1.2.13). Catalysed by fructose-bisphosphate aldolase, class II: CRK57381, CRK60485.
(6) D-Fructose 1,6-bisphosphate => D-Fructose 6-phosphate. D-Fructose 1,6-bisphosphate + H2O <=> D-Fructose 6-phosphate + Orthophosphate (R00762, EC 3.1.3.11). Catalysed by fructose-1,6-bisphosphatase II: CRK61615.
(7) D-Fructose 6-phosphate + D-Glyceraldehyde 3-phosphate <=> D-Erythrose 4-phosphate + D-Xylulose 5-phosphate (R01067, EC 2.2.1.1). Catalysed by transketolase: CRK56333, CRK58827, CRK58828.
(8) D-Erythrose 4-phosphate + Glycerone phosphate => Sedoheptulose 1,7-bisphosphate. Sedoheptulose 1,7-bisphosphate <=> Glycerone phosphate + D-Erythrose 4-phosphate (R01829, EC 4.1.2.13). Catalysed by fructose-bisphosphate aldolase, class II: CRK57381, CRK60485.
(9) From the product of step 7: D-Erythrose 4-phosphate + D-Fructose 6-phosphate => Sedoheptulose 7-phosphate + D-Glyceraldehyde 3-phosphate. Sedoheptulose 7-phosphate + D-Glyceraldehyde 3-phosphate <=> D-Erythrose 4-phosphate + D-Fructose 6-phosphate (R08575, EC 2.2.1.2). Catalysed by transaldolase: CRK56332.
(10) From the product of step 8: Sedoheptulose 1,7-bisphosphate => Sedoheptulose 7-phosphate. Reaction R01845. No gene is listed for this step.
(11) Sedoheptulose 7-phosphate + D-Glyceraldehyde 3-phosphate <=> D-Ribose 5-phosphate + D-Xylulose 5-phosphate (R01641, EC 2.2.1.1). Catalysed by transketolase: CRK56333, CRK58827, CRK58828.
(12) D-Ribose 5-phosphate <=> D-Ribulose 5-phosphate (R01056, EC 5.3.1.6). Catalysed by ribose 5-phosphate isomerase B: CRK55377.
(13) From the product of step 11: D-Xylulose 5-phosphate => D-Ribulose 5-phosphate. D-Ribulose 5-phosphate <=> D-Xylulose 5-phosphate (R01529, EC 5.1.3.1). Catalysed by ribulose-phosphate 3-epimerase: CRK55225, CRK56300.
(14) D-Ribulose 5-phosphate => D-Ribulose 1,5-bisphosphate. Reaction R01523. No gene is listed for this step.

Further reactions:
- Oxaloacetate => (S)-Malate. (S)-Malate + NAD+ <=> Oxaloacetate + NADH + H+ (R00342, EC 1.1.1.37). Catalysed by malate dehydrogenase: CRK59891.
- Pyruvate => Phosphoenolpyruvate. ATP + Pyruvate + Orthophosphate <=> AMP + Phosphoenolpyruvate + Diphosphate (R00206, EC 2.7.9.1). Catalysed by pyruvate, orthophosphate dikinase: CRK56547, CRK58219.

This pathway is Carbon fixation in photosynthetic organisms - Alloactinosynnema sp. L-07.
KEGG pathway alo00710
Class: Metabolism > Energy metabolism
